# Glutathione metabolism - Aethina tumida (small hive beetle)
KEGG pathway atd00480
Organism: Aethina tumida (small hive beetle) (Eukaryotes > Animals > Insects > Coleoptera)
The steps and any description are KEGG's general ones. This genome's genes are matched to them by orthology.
Class: Metabolism > Metabolism of other amino acids

## Glutathione biosynthesis, glutamate => glutathione (module M00118, complete in this genome)
Step 1: L-Glutamate => gamma-L-Glutamyl-L-cysteine. ATP + L-Glutamate + L-Cysteine <=> ADP + Orthophosphate + gamma-L-Glutamyl-L-cysteine (R00894, EC 6.3.2.2). Catalysed by glutamate---cysteine ligase catalytic subunit: 109600118; glutamate---cysteine ligase regulatory subunit: Gclm (109608483).
Step 2: gamma-L-Glutamyl-L-cysteine => Glutathione. ATP + gamma-L-Glutamyl-L-cysteine + Glycine <=> ADP + Orthophosphate + Glutathione (R00497, EC 6.3.2.3). Catalysed by glutathione synthase: 109599217.

## Further reactions
  gamma-L-Glutamyl-L-cysteine => L-Cysteine + 5-Oxoproline. gamma-L-Glutamyl-L-cysteine <=> 5-Oxoproline + L-Cysteine (R02743, EC 4.3.2.9). Catalysed by gamma-glutamylcyclotransferase: 109598827, 109602561.
  5-Oxoproline => L-Glutamate. ATP + 5-Oxoproline + 2 H2O <=> ADP + Orthophosphate + L-Glutamate (R00251, EC 3.5.2.9). Catalysed by 5-oxoprolinase (ATP-hydrolysing): 109601807.
  Glutathione => Cys-Gly + L-Glutamate. Glutathione + H2O <=> Cys-Gly + L-Glutamate (R00494, EC 3.4.19.13). Catalysed by gamma-glutamyltranspeptidase / glutathione hydrolase: 109595396; gamma-glutamyltranspeptidase / glutathione hydrolase / leukotriene-C4 hydrolase: 109598021, 109601555, 109608109.
  Cys-Gly => Glycine + L-Cysteine. Cys-Gly + H2O <=> L-Cysteine + Glycine (R00899, EC 3.4.11.1, 3.4.11.2). Catalysed by leucyl aminopeptidase: 109597280; aminopeptidase N: 109593865, 109594430, 109606396, 109608697; cytosol aminopeptidase: 109593950, 109593986, 109597543.
  Glutathione disulfide <=> Glutathione. Pyrimidodiazepine + Glutathione disulfide + H2O <=> 6-Pyruvoyltetrahydropterin + 2 Glutathione (R03984, EC 1.5.4.1). Catalysed by pyrimidodiazepine synthase: 109594047, 109594062, 109600220.
  Glutathione + L-Amino acid => (5-L-Glutamyl)-L-amino acid + Cys-Gly. Glutathione + L-Amino acid <=> Cys-Gly + (5-L-Glutamyl)-L-amino acid (R01262, EC 2.3.2.2). Catalysed by gamma-glutamyltranspeptidase / glutathione hydrolase: 109595396; gamma-glutamyltranspeptidase / glutathione hydrolase / leukotriene-C4 hydrolase: 109598021, 109601555, 109608109.
  (5-L-Glutamyl)-L-amino acid <=> 5-Oxoproline + L-Amino acid (R03749, EC 4.3.2.9). Catalysed by gamma-glutamylcyclotransferase: 109598827, 109602561.
  Glutathione => Glutathione disulfide. Lipid hydroperoxide + 2 Glutathione <=> Lipid + Glutathione disulfide + 2 H2O (R03167, EC 1.11.1.12). Catalysed by phospholipid-hydroperoxide glutathione peroxidase: 109596245, 109596246, 109596247.
  RX + Glutathione => R-S-Glutathione. RX + Glutathione <=> Halide + R-S-Glutathione (R03522, EC 2.5.1.18). Catalysed by glutathione S-transferase: 109594047, 109594062, 109600220, 109594070, 109597348, GstT3 (109598239), 109598625, 109598629, gfzf (109602151), 109602436, 109602581, 109602613, 109602624, 109603386, 109603394, 109603399, 109603401, 109605902, 109605907, 109606777, 109606779, 109608142; prostaglandin-H2 D-isomerase / glutathione transferase: 109595883, 109606160, 109606907, 109608565, 109608898, 109608899, 126266187.
  R-S-Glutathione => R-S-Cysteinylglycine + L-Glutamate. R-S-Glutathione + H2O <=> R-S-Cysteinylglycine + L-Glutamate (R03916, EC 2.3.2.2). Catalysed by gamma-glutamyltranspeptidase / glutathione hydrolase: 109595396; gamma-glutamyltranspeptidase / glutathione hydrolase / leukotriene-C4 hydrolase: 109598021, 109601555, 109608109.
  R-S-Cysteinylglycine => S-Substituted L-cysteine + Glycine. R-S-Cysteinylglycine + H2O <=> S-Substituted L-cysteine + Glycine (R04951, EC 3.4.11.1, 3.4.11.2). Catalysed by leucyl aminopeptidase: 109597280; aminopeptidase N: 109593865, 109594430, 109606396, 109608697; cytosol aminopeptidase: 109593950, 109593986, 109597543.
  Glutathione <=> Cys-Gly + 5-Oxoproline (R11861, EC 4.3.2.7). Catalysed by glutathione-specific gamma-glutamylcyclotransferase: 109601063, 109601201.
  Glutathione => Glutathione disulfide. 2 Glutathione + ROOH <=> Glutathione disulfide + H2O + ROH (R12578, EC 1.11.1.27). Catalysed by peroxiredoxin 6: 109599752.
  Spermidine => Spermine. S-Adenosylmethioninamine + Spermidine <=> 5'-Methylthioadenosine + Spermine (R02869, EC 2.5.1.22). Catalysed by spermine synthase: 109600146.
  Tryparedoxin => Tryparedoxin disulfide. 2'-Deoxyribonucleoside diphosphate + Tryparedoxin disulfide + H2O <=> Ribonucleoside diphosphate + Tryparedoxin (R08363, EC 1.17.4.1). Catalysed by ribonucleoside-diphosphate reductase subunit M1: RnrL (109596329); ribonucleoside-diphosphate reductase subunit M2: RnrS (109594163).
  Trypanothione => Trypanothione disulfide. 2'-Deoxyribonucleoside diphosphate + Trypanothione disulfide + H2O <=> Ribonucleoside diphosphate + Trypanothione (R08364, EC 1.17.4.1). Catalysed by ribonucleoside-diphosphate reductase subunit M1: RnrL; ribonucleoside-diphosphate reductase subunit M2: RnrS.
  NADP+ => NADPH. Isocitrate + NADP+ <=> 2-Oxoglutarate + CO2 + NADPH + H+ (R00267, EC 1.1.1.42). Catalysed by isocitrate dehydrogenase: 109601142, Idh (109603534).
  NADP+ => NADPH. 6-Phospho-D-gluconate + NADP+ <=> D-Ribulose 5-phosphate + CO2 + NADPH + H+ (R01528, EC 1.1.1.44). Catalysed by 6-phosphogluconate dehydrogenase: 109602520.
  NADP+ => NADPH. beta-D-Glucose 6-phosphate + NADP+ <=> D-Glucono-1,5-lactone 6-phosphate + NADPH + H+ (R02736, EC 1.1.1.363, 1.1.1.49). Catalysed by glucose-6-phosphate 1-dehydrogenase: Zw (109608363).
  L-Ornithine => Putrescine. L-Ornithine <=> Putrescine + CO2 (R00670, EC 4.1.1.17). Catalysed by ornithine decarboxylase: 109609176.
  Putrescine => Spermidine. S-Adenosylmethioninamine + Putrescine <=> 5'-Methylthioadenosine + Spermidine (R01920, EC 2.5.1.16). Catalysed by spermidine synthase: 109602628.
  Cadaverine => Aminopropylcadaverine. S-Adenosylmethioninamine + Cadaverine <=> 5'-Methylthioadenosine + Aminopropylcadaverine (R08359, EC 2.5.1.16). Catalysed by spermidine synthase: 109602628.

## Modules complete in this genome
  Glutathione biosynthesis, glutamate => glutathione (M00118)
